MapMan bin: Cellular respiration > oxidative phosphorylation > NADH dehydrogenase complex > non-core modules > alpha subcomplex
Species: Anthoceros agrestis
Database: MapMan bin assignment (PLAZA 5.0)
Identifier: 2.4.1.4.1
Parent bin: Cellular respiration > oxidative phosphorylation > NADH dehydrogenase complex > non-core modules
Child terms with annotated genes: Cellular respiration > oxidative phosphorylation > NADH dehydrogenase complex > non-core modules > alpha subcomplex > component NDUFA13 (1); Cellular respiration > oxidative phosphorylation > NADH dehydrogenase complex > non-core modules > alpha subcomplex > component NDUFA2 (1); Cellular respiration > oxidative phosphorylation > NADH dehydrogenase complex > non-core modules > alpha subcomplex > component NDUFA5 (1); Cellular respiration > oxidative phosphorylation > NADH dehydrogenase complex > non-core modules > alpha subcomplex > component NDUFA7 (1); Cellular respiration > oxidative phosphorylation > NADH dehydrogenase complex > non-core modules > alpha subcomplex > component NDUFA9 (1); Cellular respiration > oxidative phosphorylation > NADH dehydrogenase complex > non-core modules > alpha subcomplex > component NDUFA12 (1)

Cellular respiration > oxidative phosphorylation > NADH dehydrogenase complex > non-core modules > alpha subcomplex > component NDUFA13 (1):
AagrBONN_evm.TU.Sc2ySwM_344.5082

Cellular respiration > oxidative phosphorylation > NADH dehydrogenase complex > non-core modules > alpha subcomplex > component NDUFA2 (1):
AagrBONN_evm.TU.Sc2ySwM_117.283

Cellular respiration > oxidative phosphorylation > NADH dehydrogenase complex > non-core modules > alpha subcomplex > component NDUFA5 (1):
- AagrBONN_evm.TU.Sc2ySwM_344.4010

Cellular respiration > oxidative phosphorylation > NADH dehydrogenase complex > non-core modules > alpha subcomplex > component NDUFA7 (1):
- AagrBONN_evm.TU.Sc2ySwM_362.2833

Cellular respiration > oxidative phosphorylation > NADH dehydrogenase complex > non-core modules > alpha subcomplex > component NDUFA9 (1):
- AagrBONN_evm.TU.Sc2ySwM_368.182

Cellular respiration > oxidative phosphorylation > NADH dehydrogenase complex > non-core modules > alpha subcomplex > component NDUFA12 (1):
- AagrBONN_evm.TU.Sc2ySwM_344.5152
